7,8-dihydroneopterin triphosphate biosynthesis in Nocardioides anomalus

Class: Cofactor biosynthesis. Proteins placed by automatic annotation (unreviewed entries).

Sub-pathway: 7,8-dihydroneopterin triphosphate from GTP
Step 1 of 1: GTP cyclohydrolase I (EC 3.5.4.16). Genes: folE (G5V58_20375, A0A6G6WHX6)
  GTP + H2O = 7,8-dihydroneopterin 3'-triphosphate + formate + H(+) [RHEA:17473]
